# Sphingomonas sp. CL5.1

Carbohydrate-active enzymes of this genome, by CAZy family (locus or protein name [GenBank protein]).
Taxonomy ID: 2653203
Lineage: cellular organisms; Bacteria; Pseudomonadati; Pseudomonadota; Alphaproteobacteria; Sphingomonadales; Sphingomonadaceae; Sphingomonas; unclassified Sphingomonas
Glycoside Hydrolases (GH) in 27 proteins; GlycosylTransferases (GT) in 36 proteins; Carbohydrate Esterases (CE) in 3 proteins; Carbohydrate-Binding Modules (CBM) in 1 proteins

GH1
  F9288_10930 [QKS02085.1]
  F9288_01880 [QKR98530.1]
GH3
  F9288_17560 (NagZ) [QKS01235.1]
  F9288_01895 [QKR98533.1]
GH18+CE4+GT2
  F9288_15750 [QKS00917.1]
GH20
  F9288_01885 [QKR98531.1]
  F9288_06940 [QKR99407.1]
GH23
  F9288_12695 [QKS00386.1]
  F9288_01595 [QKR98482.1]
  F9288_00360 [QKR98275.1]
  F9288_02170 [QKR98582.1]
  F9288_15325 [QKS02173.1]
  F9288_04435 [QKR98975.1]
  F9288_14310 [QKS02153.1]
GH25
  F9288_08155 [QKR99616.1]
GH28
  F9288_00800 [QKS01876.1]
GH31
  F9288_16680 [QKS01080.1]
GH37
  F9288_10950 (TreA) [QKS00086.1]
GH102
  F9288_10240 [QKR99971.1]
GH103
  F9288_15920 [QKS00945.1]
GH108
  F9288_03015 [QKR98729.1]
GH130
  F9288_15150 [QKS00809.1]
  F9288_08430 [QKR99666.1]
  F9288_16960 [QKS02201.1]
GH171
  F9288_19210 [QKS01514.1]
GH186
  F9288_13605 [QKS00539.1]
GHnc
  F9288_21340 [QKS02320.1]
GT2
  F9288_20240 [QKS02286.1]
  F9288_15210 [QKS00820.1]
  F9288_08490 [QKS02030.1]
  F9288_07115 [QKR99438.1]
  F9288_07110 [QKR99437.1]
  F9288_19295 [QKS02259.1]
  F9288_13600 (MdoH) [QKS00538.1]
  F9288_17920 [QKS01296.1]
  F9288_07195 [QKR99454.1]
GT4
  F9288_03250 [QKR98768.1]
  F9288_07125 [QKR99440.1]
  F9288_03265 [QKR98771.1]
  F9288_07180 [QKR99451.1]
  F9288_07105 [QKR99436.1]
  F9288_00010 [QKR98218.1]
  F9288_07095 [QKR99434.1]
  F9288_16260 [QKS01003.1]
  F9288_16605 [QKS01067.1]
  F9288_10530 [QKS00024.1]
  F9288_19830 [QKS01611.1]
  F9288_15145 [QKS00808.1]
  F9288_08225 [QKR99630.1]
GT21
  F9288_08480 [QKR99674.1]
GT26
  F9288_07100 [QKR99435.1]
GT28
  F9288_21025 (MurG) [QKS01822.1]
GT39
  F9288_17590 [QKS01241.1]
GT51
  F9288_19560 [QKS01570.1]
  F9288_15520 (MtgA) [QKS00874.1]
  F9288_05290 [QKR99133.1]
  F9288_05820 [QKS01970.1]
  F9288_05560 (PbpC) [QKR99177.1]
GT119
  F9288_14240 (RodA) [QKS00651.1]
  F9288_21030 [QKS01823.1]
GT121
  F9288_19840 [QKS01613.1]
GTnc
  F9288_03815 [QKR98873.1]
CE4
  F9288_13045 (PuuE) [QKS02130.1]
CE9
  F9288_06920 (NagA) [QKS01992.1]
CBM50+CBM50
  F9288_07785 [QKR99553.1]